Pathway: Valine, leucine and isoleucine degradation - Coxiella burnetii RSA 331
KEGG pathway cbs00280
Organism: Coxiella burnetii RSA 331 (Prokaryotes > Bacteria > other Gammaproteobacteria > Coxiella)
The steps and any description are KEGG's general ones. This genome's genes are matched to them by orthology.
Class: Metabolism > Amino acid metabolism

[Leucine degradation, leucine => acetoacetate + acetyl-CoA (module M00036, complete in this genome)]
Step 1: L-Leucine <=> 4-Methyl-2-oxopentanoate. L-Leucine + 2-Oxoglutarate <=> 4-Methyl-2-oxopentanoate + L-Glutamate (R01090, EC 2.6.1.42). Catalysed by branched-chain amino acid aminotransferase: COXBURSA331_A0525.
Step 2: 4-Methyl-2-oxopentanoate + Enzyme N6-(lipoyl)lysine => [Dihydrolipoyllysine-residue (2-methylpropanoyl)transferase] S-(3-methylbutanoyl)dihydrolipoyllysine. 4-Methyl-2-oxopentanoate + Thiamin diphosphate <=> 3-Methyl-1-hydroxybutyl-ThPP + CO2 (R07601, EC 1.2.4.4). Catalysed by 2-oxoisovalerate dehydrogenase E1 component subunit alpha: pdhA (COXBURSA331_A0754); 2-oxoisovalerate dehydrogenase E1 component subunit beta: pdhB (COXBURSA331_A0753). Then: 3-Methyl-1-hydroxybutyl-ThPP + Enzyme N6-(lipoyl)lysine <=> [Dihydrolipoyllysine-residue (2-methylpropanoyl)transferase] S-(3-methylbutanoyl)dihydrolipoyllysine + Thiamin diphosphate (R07602, EC 1.2.4.4). Catalysed by 2-oxoisovalerate dehydrogenase E1 component subunit alpha: pdhA; 2-oxoisovalerate dehydrogenase E1 component subunit beta: pdhB.
Step 3: [Dihydrolipoyllysine-residue (2-methylpropanoyl)transferase] S-(3-methylbutanoyl)dihydrolipoyllysine => 3-Methylbutanoyl-CoA + Enzyme N6-(dihydrolipoyl)lysine. 3-Methylbutanoyl-CoA + Enzyme N6-(dihydrolipoyl)lysine <=> CoA + [Dihydrolipoyllysine-residue (2-methylpropanoyl)transferase] S-(3-methylbutanoyl)dihydrolipoyllysine (R04097, EC 2.3.1.168). Catalysed by 2-oxoisovalerate dehydrogenase E2 component (dihydrolipoyl transacylase): pdhC (COXBURSA331_A0752).
Step 4: Enzyme N6-(dihydrolipoyl)lysine => Enzyme N6-(lipoyl)lysine. Enzyme N6-(dihydrolipoyl)lysine + NAD+ <=> Enzyme N6-(lipoyl)lysine + NADH + H+ (R07618, EC 1.8.1.4). Catalysed by dihydrolipoyl dehydrogenase: lpdA (COXBURSA331_A0571).
Step 5: From the product of step 3: 3-Methylbutanoyl-CoA => 3-Methylcrotonyl-CoA. 3-Methylbutanoyl-CoA + FAD <=> 3-Methylcrotonyl-CoA + FADH2 (R04095, EC 1.3.8.4). Catalysed by isovaleryl-CoA dehydrogenase: COXBURSA331_A0966.
Step 6: 3-Methylcrotonyl-CoA => 3-Methylglutaconyl-CoA. ATP + 3-Methylcrotonyl-CoA + HCO3- <=> ADP + Orthophosphate + 3-Methylglutaconyl-CoA (R04138, EC 6.4.1.4). Catalysed by 3-methylcrotonyl-CoA carboxylase alpha subunit: COXBURSA331_A0962; 3-methylcrotonyl-CoA carboxylase beta subunit: COXBURSA331_A0964.
Step 7: 3-Methylglutaconyl-CoA <=> (S)-3-Hydroxy-3-methylglutaryl-CoA. (S)-3-Hydroxy-3-methylglutaryl-CoA <=> 3-Methylglutaconyl-CoA + H2O (R02085, EC 4.2.1.18). Catalysed by methylglutaconyl-CoA hydratase: COXBURSA331_A0963.
Step 8: (S)-3-Hydroxy-3-methylglutaryl-CoA => Acetoacetate. (S)-3-Hydroxy-3-methylglutaryl-CoA <=> Acetyl-CoA + Acetoacetate (R01360, EC 4.1.3.4). Catalysed by hydroxymethylglutaryl-CoA lyase: leuA (COXBURSA331_A0633).

[Further reactions]
* L-Leucine <=> 4-Methyl-2-oxopentanoate. L-Leucine + H2O + NAD+ <=> 4-Methyl-2-oxopentanoate + Ammonia + NADH + H+ (R01088, EC 1.4.1.9). Catalysed by leucine dehydrogenase: COXBURSA331_A0755.
* 3-Methyl-2-oxobutanoic acid + Thiamin diphosphate => 2-Methyl-1-hydroxypropyl-ThPP. 3-Methyl-2-oxobutanoic acid + Thiamin diphosphate <=> 2-Methyl-1-hydroxypropyl-ThPP + CO2 (R07599, EC 1.2.4.4). Catalysed by 2-oxoisovalerate dehydrogenase E1 component subunit alpha: pdhA; 2-oxoisovalerate dehydrogenase E1 component subunit beta: pdhB.
* 2-Methyl-1-hydroxypropyl-ThPP + Enzyme N6-(lipoyl)lysine <=> [Dihydrolipoyllysine-residue (2-methylpropanoyl)transferase] S-(2-methylpropanoyl)dihydrolipoyllysine + Thiamin diphosphate (R07600, EC 1.2.4.4). Catalysed by 2-oxoisovalerate dehydrogenase E1 component subunit alpha: pdhA; 2-oxoisovalerate dehydrogenase E1 component subunit beta: pdhB.
* (S)-3-Methyl-2-oxopentanoic acid + Thiamin diphosphate => 2-Methyl-1-hydroxybutyl-ThPP. (S)-3-Methyl-2-oxopentanoic acid + Thiamin diphosphate <=> 2-Methyl-1-hydroxybutyl-ThPP + CO2 (R07603, EC 1.2.4.4). Catalysed by 2-oxoisovalerate dehydrogenase E1 component subunit alpha: pdhA; 2-oxoisovalerate dehydrogenase E1 component subunit beta: pdhB.
* Enzyme N6-(lipoyl)lysine + 2-Methyl-1-hydroxybutyl-ThPP => [Dihydrolipoyllysine-residue (2-methylpropanoyl)transferase] S-(2-methylbutanoyl)dihydrolipoyllysine + Thiamin diphosphate. 2-Methyl-1-hydroxybutyl-ThPP + Enzyme N6-(lipoyl)lysine <=> [Dihydrolipoyllysine-residue (2-methylpropanoyl)transferase] S-(2-methylbutanoyl)dihydrolipoyllysine + Thiamin diphosphate (R07604, EC 1.2.4.4). Catalysed by 2-oxoisovalerate dehydrogenase E1 component subunit alpha: pdhA; 2-oxoisovalerate dehydrogenase E1 component subunit beta: pdhB.
* [Dihydrolipoyllysine-residue (2-methylpropanoyl)transferase] S-(2-methylbutanoyl)dihydrolipoyllysine => (S)-2-Methylbutanoyl-CoA + Enzyme N6-(dihydrolipoyl)lysine. (S)-2-Methylbutanoyl-CoA + Enzyme N6-(dihydrolipoyl)lysine <=> CoA + [Dihydrolipoyllysine-residue (2-methylpropanoyl)transferase] S-(2-methylbutanoyl)dihydrolipoyllysine (R03174, EC 2.3.1.168). Catalysed by 2-oxoisovalerate dehydrogenase E2 component (dihydrolipoyl transacylase): pdhC.
* 2-Methylbut-2-enoyl-CoA => (2S,3S)-3-Hydroxy-2-methylbutanoyl-CoA. (2S,3S)-3-Hydroxy-2-methylbutanoyl-CoA <=> 2-Methylbut-2-enoyl-CoA + H2O (R04204, EC 4.2.1.17). Catalysed by 3-hydroxyacyl-CoA dehydrogenase / enoyl-CoA hydratase / 3-hydroxybutyryl-CoA epimerase: COXBURSA331_A0690.
* (2S,3S)-3-Hydroxy-2-methylbutanoyl-CoA <=> 2-Methylacetoacetyl-CoA. (2S,3S)-3-Hydroxy-2-methylbutanoyl-CoA + NAD+ <=> 2-Methylacetoacetyl-CoA + NADH + H+ (R04203, EC 1.1.1.35). Catalysed by 3-hydroxyacyl-CoA dehydrogenase / enoyl-CoA hydratase / 3-hydroxybutyryl-CoA epimerase: COXBURSA331_A0690.
* Acetyl-CoA <=> Acetoacetyl-CoA. 2 Acetyl-CoA <=> CoA + Acetoacetyl-CoA (R00238, EC 2.3.1.9). Catalysed by acetyl-CoA C-acetyltransferase: COXBURSA331_A0689, COXBURSA331_A0965.
* [Dihydrolipoyllysine-residue (2-methylpropanoyl)transferase] S-(2-methylpropanoyl)dihydrolipoyllysine => 2-Methylpropanoyl-CoA + Enzyme N6-(dihydrolipoyl)lysine. 2-Methylpropanoyl-CoA + Enzyme N6-(dihydrolipoyl)lysine <=> CoA + [Dihydrolipoyllysine-residue (2-methylpropanoyl)transferase] S-(2-methylpropanoyl)dihydrolipoyllysine (R02662, EC 2.3.1.168). Catalysed by 2-oxoisovalerate dehydrogenase E2 component (dihydrolipoyl transacylase): pdhC.
* 2-Methylprop-2-enoyl-CoA => (S)-3-Hydroxyisobutyryl-CoA. 2-Methylprop-2-enoyl-CoA + H2O <=> (S)-3-Hydroxyisobutyryl-CoA (R04224, EC 4.2.1.17). Catalysed by 3-hydroxyacyl-CoA dehydrogenase / enoyl-CoA hydratase / 3-hydroxybutyryl-CoA epimerase: COXBURSA331_A0690.
* (S)-3-Hydroxyisobutyrate <=> (S)-Methylmalonate semialdehyde. (S)-3-Hydroxyisobutyrate + NAD+ <=> (S)-Methylmalonate semialdehyde + NADH + H+ (R05066, EC 1.1.1.31). Catalysed by 3-hydroxyisobutyrate dehydrogenase: mmsB (COXBURSA331_A1018).
* 3-Methylcrotonyl-CoA <=> 3-Hydroxyisovaleryl-CoA. 3-Hydroxyisovaleryl-CoA <=> 3-Methylcrotonyl-CoA + H2O (R04137, EC 4.2.1.17). Catalysed by 3-hydroxyacyl-CoA dehydrogenase / enoyl-CoA hydratase / 3-hydroxybutyryl-CoA epimerase: COXBURSA331_A0690.
* Acetoacetate => Acetoacetyl-CoA. ATP + Acetoacetate + CoA <=> AMP + Diphosphate + Acetoacetyl-CoA (R01357, EC 6.2.1.16). Catalysed by acetoacetyl-CoA synthetase: COXBURSA331_A1185.
* L-Valine <=> 3-Methyl-2-oxobutanoic acid. L-Valine + 2-Oxoglutarate <=> 3-Methyl-2-oxobutanoic acid + L-Glutamate (R01214, EC 2.6.1.42). Catalysed by branched-chain amino acid aminotransferase: COXBURSA331_A0525.
* L-Valine <=> 3-Methyl-2-oxobutanoic acid. L-Valine + H2O + NAD+ <=> 3-Methyl-2-oxobutanoic acid + Ammonia + NADH + H+ (R01434, EC 1.4.1.9). Catalysed by leucine dehydrogenase: COXBURSA331_A0755.
* L-Isoleucine <=> (S)-3-Methyl-2-oxopentanoic acid. L-Isoleucine + 2-Oxoglutarate <=> (S)-3-Methyl-2-oxopentanoic acid + L-Glutamate (R02199, EC 2.6.1.42). Catalysed by branched-chain amino acid aminotransferase: COXBURSA331_A0525.

[Modules complete in this genome]
* Leucine degradation, leucine => acetoacetate + acetyl-CoA (M00036)
